Cell cycle organisation > mitosis and meiosis > meiotic recombination > DNA strand exchange > RAD51c-XRCC3 accessory DSB repair heterodimer > component RAD51C
Populus trichocarpa, MapMan bin assignment (PLAZA 5.0)

Identifier: 13.3.5.4.3.1
Parent bin: Cell cycle organisation > mitosis and meiosis > meiotic recombination > DNA strand exchange > RAD51c-XRCC3 accessory DSB repair heterodimer

Genes assigned to this bin (1):
- LOC7488893 (DNA repair protein RAD51 homolog 3)
